A KEGG organism pathway
Organism: Xanthomonas vasicola pv. vasculorum (Prokaryotes > Bacteria > other Gammaproteobacteria > Xanthomonas)
Derived from the reference map by orthology, which does not show that the pathway is active here.

Reaction sequence 1:
(1) UDP-glucose => UDP-glucuronate. UDP-glucose + H2O + 2 NAD+ <=> UDP-glucuronate + 2 NADH + 2 H+ (R00286, EC 1.1.1.22). Catalysed by UDPglucose 6-dehydrogenase: C7V42_08400.
(2) UDP-glucuronate <=> UDP-D-galacturonate (R01385, EC 5.1.3.6). Catalysed by UDP-glucuronate 4-epimerase: C7V42_20100.

Further reactions:
- L-Gulonate <=> L-Gulono-1,4-lactone. L-Gulono-1,4-lactone + H2O <=> L-Gulonate (R02933, EC 3.1.1.17). Catalysed by gluconolactonase: C7V42_02835, C7V42_04800, C7V42_21680.
- L-Galactose => L-Galactono-1,4-lactone. L-Galactose + NAD+ <=> L-Galactono-1,4-lactone + NADH + H+ (R07675, EC 1.1.1.122). Catalysed by D-threo-aldose 1-dehydrogenase: C7V42_00575, C7V42_21350.
- 2,5-Dioxopentanoate <=> 2-Oxoglutarate. 2,5-Dioxopentanoate + NADP+ + H2O <=> 2-Oxoglutarate + NADPH + H+ (R00264, EC 1.2.1.26). Catalysed by 2,5-dioxopentanoate dehydrogenase: C7V42_09450.
- L-Arabinono-1,4-lactone <=> L-Arabinonate. L-Arabinono-1,4-lactone + H2O <=> L-Arabinonate (R02526, EC 3.1.1.15). Catalysed by L-arabinonolactonase: C7V42_13165.

This pathway is Ascorbate and aldarate metabolism - Xanthomonas vasicola pv. vasculorum.
KEGG pathway xva00053
Class: Metabolism > Carbohydrate metabolism

Modules complete in this genome:
- UDP-GlcA/GalA biosynthesis, UDP-Glc => UDP-GlcA => UDP-GalA (M00999)
